A KEGG organism pathway
Organism: Tsukamurella paurometabola (Prokaryotes > Bacteria > Actinomycetota > Tsukamurella)
The steps and any description are KEGG's general ones. This genome's genes are matched to them by orthology.

## Reactions
Nitrite => Ammonia. Ammonia + 3 NAD+ + 2 H2O <=> Nitrite + 3 NADH + 3 H+ (R00787, EC 1.7.1.15). Catalysed by nitrite reductase (NADH) large subunit: Tpau_1380; nitrite reductase (NADH) small subunit: Tpau_1379.
Ammonia => L-Glutamine. ATP + L-Glutamate + Ammonia <=> ADP + Orthophosphate + L-Glutamine (R00253, EC 6.3.1.2). Catalysed by glutamine synthetase: Tpau_1497, Tpau_1510, Tpau_2888.
L-Glutamate <=> Ammonia. L-Glutamate + NAD+ + H2O <=> 2-Oxoglutarate + Ammonia + NADH + H+ (R00243, EC 1.4.1.2). Catalysed by glutamate dehydrogenase: Tpau_1385.
L-Glutamate <=> Ammonia. L-Glutamate + NADP+ + H2O <=> 2-Oxoglutarate + Ammonia + NADPH + H+ (R00248, EC 1.4.1.13). Catalysed by glutamate synthase (NADPH) large chain: Tpau_0107; glutamate synthase (NADPH) small chain: Tpau_0108.
L-Glutamine => L-Glutamate. 2 L-Glutamate + NADP+ <=> L-Glutamine + 2-Oxoglutarate + NADPH + H+ (R00114, EC 1.4.1.13). Catalysed by glutamate synthase (NADPH) large chain: Tpau_0107; glutamate synthase (NADPH) small chain: Tpau_0108.
CO2 => HCO3-. HCO3- + H+ <=> CO2 + H2O (R10092, EC 4.2.1.1). Catalysed by carbonic anhydrase: Tpau_0095, Tpau_0596, Tpau_2947.
2-Nitropropane => Nitrite. Ethylnitronate + Oxygen + Reduced FMN <=> Acetaldehyde + Nitrite + FMN + H2O (R00025, EC 1.13.12.16). Catalysed by nitronate monooxygenase: Tpau_2787.
Formamide => Ammonia + Formate. Formamide + H2O <=> Formate + Ammonia (R00524, EC 3.5.1.49). Catalysed by formamidase: Tpau_1721.

## Other genes on the map
Tpau_1376: MFS transporter, NNP family, nitrate/nitrite transporter [K02575]

This pathway is Nitrogen metabolism - Tsukamurella paurometabola.
KEGG pathway tpr00910
Class: Metabolism > Energy metabolism

The biological process of the nitrogen cycle is a complex interplay among different microorganisms catalyzing different reactions, where nitrogen is found in various oxidation states ranging from +5 in nitrate to -3 in ammonia. The core nitrogen cycle involves four reduction pathways and two oxidation pathways. Nitrogen fixation is the process of reducing atmospheric molecular nitrogen to ammonia, a biologically useful reduced form incorporated into amino acids and other vital compounds. The ability of fixing atmospheric nitrogen by the nitrogenase enzyme complex is present in restricted prokaryotes (diazotrophs). The other reduction pathways are assimilatory nitrate reduction and dissimilatory nitrate reduction both for conversion to ammonia, and denitrification. Denitrification is a respiration in which nitrate or nitrite is reduced as a terminal electron acceptor under low oxygen or anoxic conditions, producing gaseous nitrogen compounds (N2, NO and N2O) to the atmosphere. The two oxidation pathways are nitrification and anaerobic ammonium oxidation (anammox). Nitrification is the oxidation of ammonia (NH3) with oxygen into nitrite followed by the oxidation of nitrite into nitrate. The first step is performed by ammonia-oxidizing microorganisms (e.g., Nitrosomonas and Nitrosococcus) and the second step by nitrite-oxidizing microorganisms (e.g., Nitrobacter). Anammox is a biochemical process of oxidizing ammonium (NH4+) into dinitrogen gas (N2) using nitrite as an electron acceptor. It occurs in the anammoxosome, a membrane bound compartment inside the cytoplasm, of anammox bacteria (e.g., Planctomycetes).
